Transport, extracellular in Porphyromonas gingivicanis JCM 15907
Subsystem of AGORA2 Porphyromonas gingivicanis JCM 15907, a genome-scale metabolic model of Porphyromonas gingivicanis JCM 15907, version 2.01. It holds 3 reactions.
Reactions are grouped by the subsystem they have in other AGORA2 strains.

reaction | equation | compartment | EC | gene rule | PMID
cholesterol diffusion extracellular to periplasm | cholesterol [extracellular] <-> cholesterol [periplasm] | several | - | - | -
Orotate diffusion extracellular to periplasm | Orotate [extracellular] <-> Orotate [periplasm] | several | - | - | -
Pyridoxal 5-phosphate diffusion extracellular to periplasm | Pyridoxal 5-phosphate [extracellular] <-> Pyridoxal 5-phosphate [periplasm] | several | - | - | -